L-isoleucine biosynthesis in Rhodoluna lacicola

Class: Amino-acid biosynthesis. Proteins placed by automatic annotation (unreviewed entries).

Sub-pathway: 2-oxobutanoate from L-threonine
Step 1 of 1: threonine ammonia-lyase (EC 4.3.1.19). Genes: Rhola_00010000 (A0A060JGE7)
  L-threonine = 2-oxobutanoate + NH4(+) [RHEA:22108]

Sub-pathway: L-isoleucine from 2-oxobutanoate
Step 1 of 4: acetolactate synthase (EC 2.2.1.6). Genes: Rhola_00010820 (A0A060JDC2), Rhola_00010830 (A0A060JH52)
  2 pyruvate + H(+) = (2S)-2-acetolactate + CO2 [RHEA:25249]
Step 2 of 4: ketol-acid reductoisomerase (NADP(+)) (EC 1.1.1.86); ketol-acid reductoisomerase [NAD(P)(+)] (EC 1.1.1.383). Genes: ilvC (Rhola_00010810, A0A060JGL1)
  (2R)-2,3-dihydroxy-3-methylbutanoate + NADP(+) = (2S)-2-acetolactate + NADPH + H(+) [RHEA:22068]
  (2R,3R)-2,3-dihydroxy-3-methylpentanoate + NADP(+) = (S)-2-ethyl-2-hydroxy-3-oxobutanoate + NADPH + H(+) [RHEA:13493]
Step 3 of 4: dihydroxy-acid dehydratase (EC 4.2.1.9). Genes: ilvD (Rhola_00010840, A0A060JMR6)
  (2R)-2,3-dihydroxy-3-methylbutanoate = 3-methyl-2-oxobutanoate + H2O [RHEA:24809]
  (2R,3R)-2,3-dihydroxy-3-methylpentanoate = (S)-3-methyl-2-oxopentanoate + H2O [RHEA:27694]
Step 4 of 4: branched-chain-amino-acid transaminase (EC 2.6.1.42). Genes: Rhola_00010760 (A0A060JGK7)
  L-isoleucine + 2-oxoglutarate = (S)-3-methyl-2-oxopentanoate + L-glutamate [RHEA:24801]
  L-leucine + 2-oxoglutarate = 4-methyl-2-oxopentanoate + L-glutamate [RHEA:18321]
  L-valine + 2-oxoglutarate = 3-methyl-2-oxobutanoate + L-glutamate [RHEA:24813]
